Histidine metabolism in Escherichia coli ERR2221250
Subsystem of AGORA2 Escherichia coli ERR2221250, a genome-scale metabolic model of Escherichia coli ERR2221250, version 2.01. It holds 11 reactions and 9 genes.

1. ATP phosphoribosyltransferase (ATPPRT), EC 2.4.2.17
   ATP + 5-Phospho-alpha-D-ribose 1-diphosphate => Diphosphate + 1-(5-Phosphoribosyl)-ATP  (cytosol)
   Genes: ERR2221250.contigs.RAST.CDS.510

2. phosphoribosyl-ATP pyrophosphatase (PRATPP), EC 3.6.1.31
   H2O + 1-(5-Phosphoribosyl)-ATP => H+ + Diphosphate + 1-(5-Phosphoribosyl)-AMP  (cytosol)
   Genes: ERR2221250.contigs.RAST.CDS.503 and ERR2221250.contigs.RAST.CDS.503

3. phosphoribosyl-AMP cyclohydrolase (PRAMPC), EC 3.5.4.19
   H2O + 1-(5-Phosphoribosyl)-AMP => 1-(5-Phosphoribosyl)-5-[(5-phosphoribosylamino)methylideneamino]imidazole-4-carboxamide  (cytosol)
   Genes: ERR2221250.contigs.RAST.CDS.503 and ERR2221250.contigs.RAST.CDS.503

4. 1-(5-phosphoribosyl)-5-[(5-phosphoribosylamino)methylideneamino)imidazole-4-carboxamide isomerase (PRMICI), EC 5.3.1.16
   1-(5-Phosphoribosyl)-5-[(5-phosphoribosylamino)methylideneamino]imidazole-4-carboxamide <=> 5-[(5-phospho-1-deoxyribulos-1-ylamino)methylideneamino]-1-(5-phosphoribosyl)imidazole-4-carboxamide  (cytosol)
   Genes: ERR2221250.contigs.RAST.CDS.505

5. Imidazole-glycerol-3-phosphate synthase (IG3PS), EC 2.4.2.-
   L-glutamine + 5-[(5-phospho-1-deoxyribulos-1-ylamino)methylideneamino]-1-(5-phosphoribosyl)imidazole-4-carboxamide => 5-Amino-1-(5-Phospho-D-ribosyl)imidazole-4-carboxamide + D-erythro-1-(Imidazol-4-yl)glycerol 3-phosphate + L-glutamate + H+  (cytosol)
   Genes: ERR2221250.contigs.RAST.CDS.504 and ERR2221250.contigs.RAST.CDS.506

6. imidazoleglycerol-phosphate dehydratase (IGPDH), EC 4.2.1.19
   D-erythro-1-(Imidazol-4-yl)glycerol 3-phosphate => H2O + 3-(Imidazol-4-yl)-2-oxopropyl phosphate  (cytosol)
   Genes: ERR2221250.contigs.RAST.CDS.507

7. Histidinol-phosphate aminotransferase (EC 2.6.1.9) (HSTPTr)
   2-Oxoglutarate + L-Histidinol phosphate <=> L-glutamate + 3-(Imidazol-4-yl)-2-oxopropyl phosphate  (cytosol)
   Genes: ERR2221250.contigs.RAST.CDS.508 and unknown gene

8. histidinol-phosphatase (HISTP), EC 3.1.3.15
   H2O + L-Histidinol phosphate => L-Histidinol + phosphate  (cytosol)
   Genes: ERR2221250.contigs.RAST.CDS.507

9. L-histidinol:NAD+ oxidoreductase (HISTDOX)
   L-Histidinol + NAD+ <=> H+ + L-Histidinal + NADH  (cytosol)
   Genes: ERR2221250.contigs.RAST.CDS.509

10. L-histidinal:NAD+ oxidoreductase (HISTLOX)
   H2O + L-Histidinal + NAD+ => 2 H+ + L-histidine + NADH  (cytosol)
   Genes: ERR2221250.contigs.RAST.CDS.509

11. iad[c] amidohydrolase (INHINDH), EC 3.5.1.4
   H2O + Indole-3-acetamide => indole-3-acetate + Ammonium  (cytosol)
   Genes: ERR2221250.contigs.RAST.CDS.3502